RNA processing > RNA 3'-end processing > mRNA polyadenylation > Cleavage and Polyadenylation Specificity Factor (CPSF) complex > phosphatase component Ssu72
Helianthus annuus, MapMan bin assignment (PLAZA 5.0)

Identifier: 16.3.1.2.10
Parent bin: RNA processing > RNA 3'-end processing > mRNA polyadenylation > Cleavage and Polyadenylation Specificity Factor (CPSF) complex

Genes assigned to this bin (1):
- HanXRQChr14g0431131
